A KEGG organism pathway
Organism: Comamonas testosteroni TK102 (Prokaryotes > Bacteria > Betaproteobacteria > Comamonas)
Derived from the reference map by orthology, which does not show that the pathway is active here.
Only part of this genome's gene assignments is listed here.

[Reaction sequence 1]
(1) Nitrate <=> Nitrite. Nitrite + Acceptor + H2O <=> Nitrate + Reduced acceptor (R00798, EC 1.7.99.-). Catalysed by assimilatory nitrate reductase catalytic subunit: O987_03280.
(2) Nitrite => Ammonia. Ammonia + 3 NAD+ + 2 H2O <=> Nitrite + 3 NADH + 3 H+ (R00787, EC 1.7.1.4). Catalysed by nitrite reductase [NAD(P)H] small subunit: O987_03275; nitrite reductase [NAD(P)H] large subunit: O987_03270. Alternatively: Ammonia + 3 NADP+ + 2 H2O <=> Nitrite + 3 NADPH + 3 H+ (R00789, EC 1.7.1.4). Catalysed by nitrite reductase [NAD(P)H] small subunit: O987_03275; nitrite reductase [NAD(P)H] large subunit: O987_03270.

[Further reactions]
* Ammonia => L-Glutamine. ATP + L-Glutamate + Ammonia <=> ADP + Orthophosphate + L-Glutamine (R00253, EC 6.3.1.2). Catalysed by glutamine synthetase: glnA (O987_19435).
* L-Glutamate <=> Ammonia. L-Glutamate + NAD+ + H2O <=> 2-Oxoglutarate + Ammonia + NADH + H+ (R00243, EC 1.4.1.3). Catalysed by glutamate dehydrogenase (NAD(P)+): O987_00580.
* L-Glutamate <=> Ammonia. L-Glutamate + NADP+ + H2O <=> 2-Oxoglutarate + Ammonia + NADPH + H+ (R00248, EC 1.4.1.13, 1.4.1.3, 1.4.1.4). Catalysed by glutamate dehydrogenase (NAD(P)+): O987_00580; glutamate dehydrogenase (NADP+): O987_06045; glutamate synthase (NADPH) large chain: O987_03760; glutamate synthase (NADPH) small chain: gltD (O987_03765).
* L-Glutamine => L-Glutamate. 2 L-Glutamate + NADP+ <=> L-Glutamine + 2-Oxoglutarate + NADPH + H+ (R00114, EC 1.4.1.13). Catalysed by glutamate synthase (NADPH) large chain: O987_03760; glutamate synthase (NADPH) small chain: gltD.
* CO2 => HCO3-. HCO3- + H+ <=> CO2 + H2O (R10092, EC 4.2.1.1). Catalysed by carbonic anhydrase: O987_02625.

[Other genes on the map]
* O987_03255: nitrate/nitrite transport system substrate-binding protein [K15576]
* O987_03260: nitrate/nitrite transport system permease protein [K15577]
* O987_03265: nitrate/nitrite transport system ATP-binding protein [K15578; EC 7.3.2.4]

Name of this pathway: Nitrogen metabolism - Comamonas testosteroni TK102
KEGG pathway ctes00910
Class: Metabolism > Energy metabolism

[Modules complete in this genome]
* Assimilatory nitrate reduction, nitrate => ammonia (M00531)
